Organism: Allium sativum
Source: MapMan bin assignment (PLAZA 5.0)

Methyltransferase (1):
Asa6G04827

MapMan bin: RNA processing > organelle machinery > RNA modification > rRNA methylation
Identifier: 16.11.3.2
Parent bin: RNA processing > organelle machinery > RNA modification
Child terms with annotated genes: RNA processing > organelle machinery > RNA modification > rRNA methylation > rRNA methyltransferase (CMAL) (1)
